(S)-3-hydroxy-3-methylglutaryl-CoA degradation in Anabarilius grahami

Class: Metabolic intermediate metabolism. Proteins placed by automatic annotation (unreviewed entries).

Sub-pathway: acetoacetate from (S)-3-hydroxy-3-methylglutaryl-CoA
Step 1 of 1: hydroxymethylglutaryl-CoA lyase (EC 4.1.3.4). Genes: DPX16_8685 (A0A3N0YDF8), DPX16_8686 (A0A3N0YDT4)
  (3S)-3-hydroxy-3-methylglutaryl-CoA = acetoacetate + acetyl-CoA [RHEA:24404]
